Fimicolochytrium jonesii JEL569 v1.0 (Fimjon1)
==============================================

Carbohydrate-active enzymes of this genome, by CAZy family (JGI protein ids).
Taxonomy ID: 1396493
Lineage: cellular organisms; Eukaryota; Opisthokonta; Fungi; Fungi incertae sedis; chytridiomyceta; Chytridiomycota; Chytridiomycotina; Chytridiomycetes; Spizellomycetales; Powellomycetaceae; Fimicolochytrium
PMID: 36037379
Glycoside Hydrolases (GH) in 74 proteins; GlycosylTransferases (GT) in 96 proteins; Polysaccharide Lyases (PL) in 13 proteins; Carbohydrate Esterases (CE) in 22 proteins; Auxiliary Activitys (AA) in 27 proteins; Carbohydrate-Binding Modules (CBM) in 23 proteins

GH2 (2): 544071; 496197
GH3 (1): 505041
GH5 (10): 510959; 617137; 514594; 514079; 564616; 560979; 144011; 513106; 527373; 186342
GH8 (1): 499389
GH9 (1): 419595
GH12 (1): 485732
GH13 (4): 622140; 282022; 584147; 569797
GH13+GH133 (1): 550790
GH15 (3): 518550; 9316; 275328
GH16 (3): 561942; 521447; 550966
GH18 (3): 301612; 568210; 39621
GH20 (2): 608318; 268441
GH26 (5): 542296; 504327; 524517; 517662; 546615
GH28 (2): 585295; 571420
GH30 (2): 570939; 232290
GH31 (2): 564055; 526005
GH32 (1): 42748
GH35 (1): 547347
GH37 (2): 550125; 544676
GH38 (2): 540467; 342803
GH43 (2): 309726; 549977
GH46 (1): 523902
GH47 (3): 496591; 598180; 496920
GH63 (1): 565635
GH76 (1): 524420
GH77 (1): 502463
GH79 (1): 81061
GH114 (1): 322545
GH115 (1): 34614
GH125 (1): 150370
GH135 (1): 504614
GH152 (1): 334933
GHnc (3): 194430; 17031; 522631
GT1 (6): 532330; 527053; 215297; 622389; 495970; 50699
GT2 (25): 506865; 517429; 501047; 505091; 533810; 571907; 537786; 115417; 494607; 522438; 60443; 564901; 536640; 575115; 530396; 571966; 503870; 204782; 489993; 545992; 532266; 335323; 538373; 621313; 238185
GT3 (1): 125078
GT4 (8): 600218; 119599; 305222; 253008; 397436; 551576; 496850; 573927
GT8 (2): 399881; 605644
GT10 (1): 48540
GT14 (2): 434499; 519263
GT15 (4): 497775; 551230; 508042; 506443
GT17 (1): 499767
GT20 (3): 44402; 500019; 408297
GT21 (1): 585819
GT22 (3): 172931; 577247; 549433
GT24 (1): 520936
GT31 (4): 339410; 86546; 544763; 23606
GT32 (7): 482117; 502567; 504645; 538113; 509613; 545186; 113877
GT33 (1): 571155
GT35 (1): 542480
GT39 (5): 537151; 499037; 623982; 501877; 504075
GT41 (1): 546634
GT47 (1): 544783
GT50 (1): 536676
GT57 (2): 281400; 549909
GT58 (1): 535957
GT59 (1): 527022
GT66 (1): 542857
GT75 (1): 279122
GT76 (1): 548343
GT77 (1): 571538
GT139 (2): 492441; 542604
GTnc (6): 500154; 536119; 499426; 485841; 433260; 571535
GTnc+GTnc (1): 117427
PL1 (1): 496257
PL3 (2): 586846; 501161
PL14 (3): 419526; 500986; 502236
PL38 (1): 584069
PL42 (5): 536244; 123790; 529445; 599814; 567042
PLnc (1): 568854
CE1 (1): 589639
CE4 (7): 245485; 569971; 492787; 496895; 485463; 515035; 570491
CE5 (1): 261309
CE8 (3): 517373; 528937; 526672
CE12 (3): 234906; 353179; 507848
CEnc (4): 566175; 535548; 510791; 523476
AA1 (3): 280403; 236795; 598399
AA2 (2): 240390; 522402
AA5 (9): 56098; 545753; 139714; 97624; 537492; 70220; 525072; 373945; 260367
AA6 (2): 613490; 532250
AA9 (3): 483408; 139195; 519985
AA9+CBM1 (1): 531519
AA11 (1): 557676
AA12 (1): 494673
AA13 (1): 551129
AA16 (2): 550348; 536120
AAnc (2): 188424; 575404
CBM2+GH18 (1): 515045
CBM12 (2): 512791; 600244
CBM12+GH18+GH18+GH18 (1): 579983
CBM13 (1): 289107
CBM18+CBM18+CBM18+CE4 (1): 279422
CBM21 (4): 542380; 8640; 485332; 206960
CBM48 (4): 22436; 549698; 525061; 539199
CBM48+GH13 (3): 571506; 539766; 536855
CBM50 (1): 508460
CBM50+CBM50+CBM50+CBM18+GH18 (1): 506961
CBM87+CE18 (2): 540498; 564363